EMBL GEMs Halanaerobium salsuginis ATCC 51327: Energy Metabolism
Organism: Halanaerobium salsuginis ATCC 51327
5 reactions and 7 genes.
The model file names no subsystems; reactions are grouped by the subsystem or pathway that their identifiers have in BiGG, VMH, KEGG or MetaCyc, so a group may be only a fragment of its pathway.

- 2 Fe3+ [extracellular space] + Ubiquinol [cytosol] -> 2 Fe2+ [extracellular space] + 2 H+ [extracellular space] + Ubiquinone [cytosol]. Quinon:iron(III) oxidoreductase, no gene assigned.
- 3 H+ [cytosol] + NADH [cytosol] + Ubiquinone [cytosol] -> NAD+ [cytosol] + 2 H+ [extracellular space] + Ubiquinol [cytosol]. NADH dehydrogenase, encoded by WP_089861099.1 or WP_089862464.1.
- FADH2 + Ubiquinone -> FAD + Ubiquinol in the cytosol. Succinate dehydrogenase cytochrome b, encoded by WP_089861028.1 or WP_089861047.1.
- NADH + 2 Rubredoxin oxidized -> H+ + NAD+ + 2 Rubredoxin reduced in the cytosol. Rubredoxin oxidoreductase, encoded by WP_005488503.1 and WP_089860665.1.
- 4 H+ + O2 + 4 Rubredoxin reduced -> 2 H2O + 4 Rubredoxin oxidized in the cytosol. Rubredoxin oxygen reductase, encoded by WP_005488503.1 and WP_089859860.1.

Genes: WP_089861099.1, WP_089862464.1, WP_005488503.1, WP_089860665.1, WP_089859860.1, WP_089861028.1, WP_089861047.1